One subsystem of EMBL GEMs Scytonema hofmanni UTEX 2349, a genome-scale metabolic model of Scytonema hofmanni UTEX 2349: 11 reactions and 4 genes.
The model file names no subsystems; reactions are grouped by the subsystem or pathway that their identifiers have in BiGG, VMH, KEGG or MetaCyc, so a group may be only a fragment of its pathway.

- H2O + Two linked disacharide pentapeptide and tripeptide murein units (uncrosslinked, middle of chain) => D-Alanine + Two linked disacharide tetrapeptide and tripeptide murein units (uncrosslinked, middle of chain) in the periplasm. Murein D,D-carboxypeptidase (murein5p3p) (periplasm) (EC 3.4.16.4), encoded by WP_029635960.1.
- 2 Undecaprenyl-diphospho-N-acetylmuramoyl-(N-acetylglucosamine)-L-ala-D-glu-meso-2,6-diaminopimeloyl-D-ala-D-ala [cytosol] => 2 H+ [cytosol] + 2 Undecaprenyl diphosphate [cytosol] + Two linked disacharide pentapeptide murein units (uncrosslinked, middle of chain) [periplasm]. Murein polymerizing transglycosylase, encoded by WP_029632402.1 or WP_029637350.1.
- Two linked disacharide pentapeptide murein units (uncrosslinked, middle of chain) => D-Alanine + Two disacharide linked murein units, pentapeptide crosslinked tetrapeptide (A2pm->D-ala) (middle of chain) in the periplasm. Murein crosslinking transpeptidase 1A:(A2pm->D-ala) (periplasm), encoded by WP_038296231.1.
- H2O + Two disacharide linked murein units, pentapeptide crosslinked tetrapeptide (A2pm->D-ala) (middle of chain) => D-Alanine + Two disacharide linked murein units, tetrapeptide corsslinked tetrapeptide (A2pm->D-ala) (middle of chain) in the periplasm. Murein D,D-carboxypeptidase (murein5px4p) (periplasm) (EC 3.4.16.4), encoded by WP_029635960.1.
- Two linked disacharide pentapeptide murein units (uncrosslinked, middle of chain) => D-Alanyl-D-alanine + Two disacharide linked murein units, pentapeptide corsslinked tripeptide (A2pm->A2pm) (middle of chain) in the periplasm. Murein crosslinking transpeptidase 1B:(A2pm->A2pm) (periplasm), encoded by WP_038296231.1.
- H2O + Two disacharide linked murein units, pentapeptide corsslinked tripeptide (A2pm->A2pm) (middle of chain) => D-Alanyl-D-alanine + Two disacharide linked murein units, tripeptide crosslinked tripeptide (A2pm->A2pm) (middle of chain) in the periplasm. Murein L,D-carboxypeptidase (murein5px3p) (periplasm) (EC 3.4.17.13), no gene assigned.
- H2O + Two linked disacharide pentapeptide murein units (uncrosslinked, middle of chain) => D-Alanine + Two linked disacharide pentapeptide and tetrapeptide murein units (uncrosslinked, middle of chain) in the periplasm. Murein D,D-carboxypeptidase (murein5p5p) (periplasm) (EC 3.4.16.4), encoded by WP_029635960.1.
- H2O + Two linked disacharide pentapeptide and tetrapeptide murein units (uncrosslinked, middle of chain) => D-Alanine + Two linked disacharide tetrapeptide murein units (uncrosslinked, middle of chain) in the periplasm. Murein D,D-carboxypeptidase (murein5p4p) (periplasm) (EC 3.4.16.4), encoded by WP_029635960.1.
- Undecaprenyl-diphospho-N-acetylmuramoyl-(N-acetylglucosamine)-L-ala-D-glu-meso-2,6-diaminopimeloyl-D-ala-D-ala [cytosol] + Two linked disacharide pentapeptide murein units (uncrosslinked, middle of chain) [periplasm] => H+ [cytosol] + Undecaprenyl diphosphate [cytosol] + Three linked disacharide pentapeptide murein units (uncrosslinked, middle of chain) [periplasm]. Murein polymerizing transglycosylase 2 (three linked units), encoded by WP_029632402.1.
- Three linked disacharide pentapeptide murein units (uncrosslinked, middle of chain) => 2 D-Alanine + Three disacharide linked murein units (pentapeptide crosslinked tetrapeptide (A2pm->D-ala) tetrapeptide corsslinked tetrapeptide (A2pm->D-ala)) (middle of chain) in the periplasm. Murein crosslinking transpeptidase 1A:(A2pm->D-ala) (periplasm), encoded by WP_038296231.1.
- H2O + Three disacharide linked murein units (pentapeptide crosslinked tetrapeptide (A2pm->D-ala) tetrapeptide corsslinked tetrapeptide (A2pm->D-ala)) (middle of chain) => D-Alanine + Three disacharide linked murein units (tetrapeptide crosslinked tetrapeptide (A2pm->D-ala) & tetrapeptide corsslinked tetrapeptide (A2pm->D-ala)) (middle of chain) in the periplasm. Murein D,D-carboxypeptidase (murein5px4px4p) (periplasm) (EC 3.4.16.4), encoded by WP_029635960.1.

Genes: WP_038296231.1, WP_029635960.1, WP_029632402.1, WP_029637350.1

Subsystem: Murein Biosynthesis